# Coenzyme metabolism > tetrahydrofolate metabolism > gamma-glutamyl hydrolase (GGH)

Organism: Oryza sativa Japonica Group
Source: MapMan bin assignment (MapMan store resource 541)

Genes assigned to this bin (1):
- LOC4339329 (gamma-glutamyl hydrolase 2)

Identifier: 7.5.8
Parent bin: Coenzyme metabolism > tetrahydrofolate metabolism
